Protein biosynthesis > organelle machinery > mitochondrial ribosome > small ribosomal subunit proteome
Eucalyptus grandis, MapMan bin assignment (PLAZA 5.0)

Identifier: 17.7.1.2
Parent bin: Protein biosynthesis > organelle machinery > mitochondrial ribosome
Child terms with annotated genes: Protein biosynthesis > organelle machinery > mitochondrial ribosome > small ribosomal subunit proteome > component mtRPS2 (1); Protein biosynthesis > organelle machinery > mitochondrial ribosome > small ribosomal subunit proteome > component mtRPS13 or psRPS13 (2); Protein biosynthesis > organelle machinery > mitochondrial ribosome > small ribosomal subunit proteome > component mtRPS15 (1); Protein biosynthesis > organelle machinery > mitochondrial ribosome > small ribosomal subunit proteome > component mtRPS16 (2); Protein biosynthesis > organelle machinery > mitochondrial ribosome > small ribosomal subunit proteome > component mtRPS18 (1); Protein biosynthesis > organelle machinery > mitochondrial ribosome > small ribosomal subunit proteome > component mtRPS19 (1); Protein biosynthesis > organelle machinery > mitochondrial ribosome > small ribosomal subunit proteome > component mtRPS21 or psRPS21 (4); Protein biosynthesis > organelle machinery > mitochondrial ribosome > small ribosomal subunit proteome > component mtRPS4 (2); Protein biosynthesis > organelle machinery > mitochondrial ribosome > small ribosomal subunit proteome > component mtRPS5 (1); Protein biosynthesis > organelle machinery > mitochondrial ribosome > small ribosomal subunit proteome > component mtRPS6 (4); Protein biosynthesis > organelle machinery > mitochondrial ribosome > small ribosomal subunit proteome > component mtRPS9 (1); Protein biosynthesis > organelle machinery > mitochondrial ribosome > small ribosomal subunit proteome > component mtRPS11 (1)

Protein biosynthesis > organelle machinery > mitochondrial ribosome > small ribosomal subunit proteome > component mtRPS2 (1):
- LOC104441298 (UTP--glucose-1-phosphate uridylyltransferase)

Protein biosynthesis > organelle machinery > mitochondrial ribosome > small ribosomal subunit proteome > component mtRPS13 or psRPS13 (2):
Eucgr.L03087, LOC104450469

Protein biosynthesis > organelle machinery > mitochondrial ribosome > small ribosomal subunit proteome > component mtRPS15 (1):
- LOC104450612 (uncharacterized LOC104450612)

Protein biosynthesis > organelle machinery > mitochondrial ribosome > small ribosomal subunit proteome > component mtRPS16 (2):
Eucgr.C03473 LOC104438105

Protein biosynthesis > organelle machinery > mitochondrial ribosome > small ribosomal subunit proteome > component mtRPS18 (1):
- LOC104421756 (uncharacterized LOC104421756)

Protein biosynthesis > organelle machinery > mitochondrial ribosome > small ribosomal subunit proteome > component mtRPS19 (1):
LOC108958915

Protein biosynthesis > organelle machinery > mitochondrial ribosome > small ribosomal subunit proteome > component mtRPS21 or psRPS21 (4):
Eucgr.L01336 LOC104419145 LOC104423937 LOC104429448

Protein biosynthesis > organelle machinery > mitochondrial ribosome > small ribosomal subunit proteome > component mtRPS4 (2):
Eucgr.H02717, Eucgr.C02512

Protein biosynthesis > organelle machinery > mitochondrial ribosome > small ribosomal subunit proteome > component mtRPS5 (1):
- LOC104433693 (uncharacterized LOC104433693)

Protein biosynthesis > organelle machinery > mitochondrial ribosome > small ribosomal subunit proteome > component mtRPS6 (4):
- LOC104457213 (30S ribosomal protein S6)
- Eucgr.L01073
- LOC104456842 (30S ribosomal protein S6)
- Eucgr.B02192

Protein biosynthesis > organelle machinery > mitochondrial ribosome > small ribosomal subunit proteome > component mtRPS9 (1):
LOC104424438

Protein biosynthesis > organelle machinery > mitochondrial ribosome > small ribosomal subunit proteome > component mtRPS11 (1):
LOC104442344
